A KEGG organism pathway
Organism: Chromobacterium sp. ATCC 53434 (Prokaryotes > Bacteria > Betaproteobacteria > Chromobacterium)
Genes are placed on KEGG's reference pathway by orthology. The organism may not use every step.

## Reaction sequence 1 (genes listed for only part of it)
1) GTP => 2,5-Diamino-6-(5-phospho-D-ribosylamino)pyrimidin-4(3H)-one. GTP + 4 H2O <=> Formate + 2,5-Diamino-6-(5-phospho-D-ribosylamino)pyrimidin-4(3H)-one + 2 Orthophosphate (R00425, EC 3.5.4.25). Catalysed by GTP cyclohydrolase II: ribA (CXB49_09920); 3,4-dihydroxy 2-butanone 4-phosphate synthase / GTP cyclohydrolase II: ribB (CXB49_10060).
2) 2,5-Diamino-6-(5-phospho-D-ribosylamino)pyrimidin-4(3H)-one => 5-Amino-6-(5'-phosphoribosylamino)uracil. 2,5-Diamino-6-(5-phospho-D-ribosylamino)pyrimidin-4(3H)-one + H2O <=> 5-Amino-6-(5'-phosphoribosylamino)uracil + Ammonia (R03459, EC 3.5.4.26). Catalysed by diaminohydroxyphosphoribosylaminopyrimidine deaminase / 5-amino-6-(5-phosphoribosylamino)uracil reductase: ribD (CXB49_15880).
3) 5-Amino-6-(5'-phosphoribosylamino)uracil => 5-Amino-6-(5'-phospho-D-ribitylamino)uracil. 5-Amino-6-(5'-phospho-D-ribitylamino)uracil + NADP+ <=> 5-Amino-6-(5'-phosphoribosylamino)uracil + NADPH + H+ (R03458, EC 1.1.1.193). Catalysed by diaminohydroxyphosphoribosylaminopyrimidine deaminase / 5-amino-6-(5-phosphoribosylamino)uracil reductase: ribD.
4) 5-Amino-6-(5'-phospho-D-ribitylamino)uracil => 5-Amino-6-(1-D-ribitylamino)uracil. Reaction R07280. No gene is listed for this step.
5) New starting compound: D-Ribulose 5-phosphate => L-3,4-Dihydroxybutan-2-one 4-phosphate. D-Ribulose 5-phosphate <=> L-3,4-Dihydroxybutan-2-one 4-phosphate + Formate (R07281, EC 4.1.99.12). Catalysed by 3,4-dihydroxy 2-butanone 4-phosphate synthase: ribB (CXB49_19040); 3,4-dihydroxy 2-butanone 4-phosphate synthase / GTP cyclohydrolase II: ribB.
6) 5-Amino-6-(1-D-ribitylamino)uracil + L-3,4-Dihydroxybutan-2-one 4-phosphate => 6,7-Dimethyl-8-(D-ribityl)lumazine. 5-Amino-6-(1-D-ribitylamino)uracil + L-3,4-Dihydroxybutan-2-one 4-phosphate <=> 6,7-Dimethyl-8-(D-ribityl)lumazine + 2 H2O + Orthophosphate (R04457, EC 2.5.1.78). Catalysed by 6,7-dimethyl-8-ribityllumazine synthase: CXB49_10055.
7) 6,7-Dimethyl-8-(D-ribityl)lumazine => Riboflavin. 2 6,7-Dimethyl-8-(D-ribityl)lumazine <=> Riboflavin + 5-Amino-6-(1-D-ribitylamino)uracil (R00066, EC 2.5.1.9). Catalysed by riboflavin synthase: CXB49_10070, CXB49_19045.
8) Riboflavin => FMN. ATP + Riboflavin <=> ADP + FMN (R00549, EC 2.7.1.26). Catalysed by riboflavin kinase / FMN adenylyltransferase: CXB49_03495.
9) FMN => FAD. ATP + FMN <=> Diphosphate + FAD (R00161, EC 2.7.7.2). Catalysed by riboflavin kinase / FMN adenylyltransferase: CXB49_03495.

## Further reactions
  FMN => Reduced FMN. Reduced FMN + NAD+ <=> FMN + NADH + H+ (R05705, EC 1.5.1.39). Catalysed by FMN reductase [NAD(P)H]: CXB49_04045.
  Reduced FMN => Dimethylbenzimidazole. Reduced FMN + Oxygen <=> Dimethylbenzimidazole + D-Erythrose 4-phosphate + H2O (R09083, EC 1.13.11.79). Catalysed by 5,6-dimethylbenzimidazole synthase: bluB (CXB49_14740).
  Dimethylallyl phosphate + Reduced FMN => Prenylated FMNH2. Dimethylallyl phosphate + Reduced FMN <=> Prenylated FMNH2 + Orthophosphate (R11225, EC 2.5.1.129). Catalysed by flavin prenyltransferase: CXB49_04890.
  FMN => Reduced FMN. Reduced FMN + NADP+ <=> FMN + NADPH + H+ (R05706, EC 1.5.1.39). Catalysed by FMN reductase [NAD(P)H]: CXB49_04045.
  Dimethylallyl diphosphate => Dimethylallyl phosphate. Dimethylallyl diphosphate + H2O <=> Dimethylallyl phosphate + Orthophosphate (R12896, EC 3.6.1.-). Catalysed by ADP-ribose diphosphatase: CXB49_13430.

The pathway described above: Riboflavin metabolism - Chromobacterium sp. ATCC 53434
KEGG pathway chro00740
Class: Metabolism > Metabolism of cofactors and vitamins
